Organism: Candidatus Blochmanniella floridana. Proteins placed by automatic annotation (unreviewed entries).

Sub-pathway: FAD from FMN
Step 1 of 1: FAD synthase (EC 2.7.7.2); riboflavin kinase (EC 2.7.1.26). Genes: ribF (Bfl117, Q7VQL1)
  FMN + ATP + H(+) = FAD + diphosphate [RHEA:17237]
  riboflavin + ATP = FMN + ADP + H(+) [RHEA:14357]

Pathway: FAD biosynthesis (cofactor biosynthesis) in Candidatus Blochmanniella floridana.
